AMP biosynthesis via de novo pathway in Qipengyuania pelagi

Class: Purine metabolism. Proteins placed by automatic annotation (unreviewed entries).

Sub-pathway: AMP from IMP
Step 1 of 2: adenylosuccinate synthase (EC 6.3.4.4). Genes: purA (GRI47_08045, A0A844YAC7)
  IMP + L-aspartate + GTP = N(6)-(1,2-dicarboxyethyl)-AMP + GDP + phosphate + 2 H(+) [RHEA:15753]
Step 2 of 2: adenylosuccinate lyase (EC 4.3.2.2). Genes: GRI47_07070 (A0A844Y8P1)
  (2S)-2-[5-amino-1-(5-phospho-beta-D-ribosyl)imidazole-4-carboxamido]succinate = 5-amino-1-(5-phospho-beta-D-ribosyl)imidazole-4-carboxamide + fumarate [RHEA:23920]
  N(6)-(1,2-dicarboxyethyl)-AMP = fumarate + AMP [RHEA:16853]
